5,6,7,8-tetrahydromethanopterin biosynthesis in Methanococcoides methylutens

Class: Cofactor biosynthesis. Proteins placed by automatic annotation (unreviewed entries).

Member: dihydroneopterin aldolase (EC 4.1.2.25). Genes: mptD (LI82_04615, A0A099T2G1)
  7,8-dihydroneopterin = 6-hydroxymethyl-7,8-dihydropterin + glycolaldehyde [RHEA:10540]
Member: 2-amino-4-hydroxy-6-hydroxymethyldihydropteridine diphosphokinase (EC 2.7.6.3). Genes: mptE (LI82_05680, A0A099T3I2)
  6-hydroxymethyl-7,8-dihydropterin + ATP = (7,8-dihydropterin-6-yl)methyl diphosphate + AMP + H(+) [RHEA:11412]
Member: GTP cyclohydrolase IV (EC 3.5.4.39). Genes: mptA (LI82_02180, A0A099T603)
  GTP + H2O = 7,8-dihydroneopterin 2',3'-cyclic phosphate + formate + diphosphate + H(+) [RHEA:25860]
Member: beta-ribofuranosylphenol 5'-phosphate synthase (EC 2.4.2.54). Genes: LI82_11735 (A0A099T2A9)
  5-phospho-alpha-D-ribose 1-diphosphate + 4-hydroxybenzoate + H(+) = 4-(beta-D-ribofuranosyl)phenol 5'-phosphate + CO2 + diphosphate [RHEA:48556]
